One subsystem of AGORA2 Kosakonia sacchari SP1, a genome-scale metabolic model of Kosakonia sacchari SP1, version 2.01: 8 reactions and 12 genes.
Reactions are grouped by the subsystem they have in other AGORA2 strains.

- L-3-Cyanoalanine + L-glutamate + H+ <=> gamma-Glutamyl-beta-cyanoalanine + H2O in the cytoplasm. (5-Glutamyl)-peptide:amino-acid 5-glutamyltransferase (EC 2.3.2.2), encoded by C813_RS41270 or ggt [C813_RS24435] or ggt [C813_RS41320]. MetaNetX MNXR74185.
- L-3-Cyanoalanine + L-glutamate + 2 H+ => gamma-Glutamyl-3-aminopropiononitrile + CO2 + H2O in the cytoplasm. (5-Glutamyl)-peptide:amino-acid 5-glutamyltransferase (EC 2.3.2.2), encoded by ggt [C813_RS24435] or ggt [C813_RS41320] or C813_RS41270. MetaNetX MNXR79647.
- L-cysteinylglycine + H2O => L-cysteine + Glycine in the cytoplasm. Alanyl Aminopeptidase (Cys-Gly) (EC 3.4.11.1, 3.4.11.2, 3.4.11.23, 3.4.13.-, 3.4.13.18), encoded by map [C813_RS41750] or pepA [C813_RS43175] or pepN [C813_RS37715] or pepD [C813_RS41235] or iaaA [C813_RS38505] or pepB [C813_RS29210] or iaaA [C813_RS38505]. Rhea 28786; KEGG R00899; MetaNetX MNXR95828.
- ATP + L-cysteine + L-glutamate => ADP + gamma-L-Glutamyl-L-cysteine + H+ + phosphate in the cytoplasm. Gamma-Glutamylcysteine Synthetase (EC 6.3.2.2), encoded by gshA [C813_RS28220]. Rhea 13288; KEGG R00894; MetaNetX MNXR100074.
- ATP + gamma-L-Glutamyl-L-cysteine + Glycine => ADP + Reduced glutathione + H+ + phosphate in the cytoplasm. Glutathione Synthetase (EC 6.3.2.3), encoded by gshB [C813_RS26765]. Rhea 13560; KEGG R00497; MetaNetX MNXR100450.
- 2 Reduced glutathione + Hydrogen peroxide => Oxidized glutathione + 2 H2O in the cytoplasm. Glutathione Peroxidase (EC 1.11.1.9), encoded by C813_RS35980. MetaNetX MNXR2828.
- 2 Reduced glutathione + NADP+ <=> Oxidized glutathione + H+ + NADPH in the cytoplasm. glutathione disulfide reductase (EC 1.8.1.7), encoded by gorA [C813_RS24085]. MetaNetX MNXR2826.
- L-cysteinylglycine + L-glutamate => Reduced glutathione + H2O in the cytoplasm. Gamma-glutamyltransferase (EC 2.3.2.2), encoded by ggt [C813_RS24435] or ggt [C813_RS41320] or C813_RS41270. MetaNetX MNXR31648.

Genes: C813_RS41270, ggt, map, pepA, pepN, pepD, iaaA, pepB, gshA, C813_RS35980, gorA, gshB

Subsystem: Glutathione metabolism